Pathway: Polyketide sugar unit biosynthesis - Myxococcus fulvus
KEGG pathway mfb00523
Organism: Myxococcus fulvus (Prokaryotes > Bacteria > Myxococcota > Myxococcus)
Genes are placed on KEGG's reference pathway by orthology. The organism may not use every step.
Class: Metabolism > Metabolism of terpenoids and polyketides

dTDP-L-Rha biosynthesis, Glc-1P => dTDP-L-Rha (module M00793, complete in this genome):
(1) D-Glucose 1-phosphate => dTDP-glucose. dTTP + D-Glucose 1-phosphate <=> Diphosphate + dTDP-glucose (R02328, EC 2.7.7.24). Catalysed by glucose-1-phosphate thymidylyltransferase: MFUL124B02_27850.
(2) dTDP-glucose => dTDP-4-oxo-6-deoxy-D-glucose. dTDP-glucose <=> dTDP-4-oxo-6-deoxy-D-glucose + H2O (R06513, EC 4.2.1.46). Catalysed by dTDP-glucose 4,6-dehydratase: MFUL124B02_23885, MFUL124B02_27860.
(3) dTDP-4-oxo-6-deoxy-D-glucose <=> dTDP-4-dehydro-beta-L-rhamnose (R06514, EC 5.1.3.13). Catalysed by dTDP-4-dehydrorhamnose 3,5-epimerase: MFUL124B02_27845.
(4) dTDP-4-dehydro-beta-L-rhamnose => dTDP-L-rhamnose. dTDP-L-rhamnose + NADP+ <=> dTDP-4-dehydro-beta-L-rhamnose + NADPH + H+ (R02777, EC 1.1.1.133). Catalysed by dTDP-4-dehydrorhamnose reductase: MFUL124B02_27855, MFUL124B02_00210.

Modules complete in this genome:
dTDP-L-Rha biosynthesis, Glc-1P => dTDP-L-Rha (M00793)
